7-cyano-7-deazaguanine biosynthesis in Mangrovihabitans endophyticus

Class: Purine metabolism. Proteins placed by automatic annotation (unreviewed entries).

Member: 6-carboxytetrahydropterin synthase (EC 4.1.2.50). Genes: ptpS (GCM10012284_47740, A0A8J3C4D3)
  7,8-dihydroneopterin 3'-triphosphate + H2O = 6-carboxy-5,6,7,8-tetrahydropterin + triphosphate + acetaldehyde + 2 H(+) [RHEA:27966]
